Pathway: Integrin signaling - Sturnira hondurensis
KEGG pathway shon04518
Organism: Sturnira hondurensis (Eukaryotes > Animals > Mammals > Chiroptera)
Genes are placed on KEGG's reference pathway by orthology. The organism may not use every step.

## Interactions and regulation (reference wiring, genes placed by orthology)
* Key: -> activation, -| inhibition, => induced expression, =| repressed expression, --- binding, -+- dissociation, ..> indirect effect, -/- lost interaction, ... state change.
* LAMC3 group (LAMC3, LAMB4, LAMA2, LAMA1, LAMA3, LAMA5, LAMA4, LAMB1, LAMB2, LAMB3, LAMC1, LAMC2) -> the complex of ITGB1 + ITGA3
* VCAM1 -> the complex of ITGA9 + ITGB1
* COL1A1 group (COL1A1, COL1A2, COL2A1, COL4A4, COL4A3, COL4A2, COL4A1, COL4A5, COL6A6, COL6A5, COL6A2, COL6A1, COL6A3, COL9A2, COL9A1, COL9A3, 118997585 [COL6A]) -> the complex of ITGB1 + ITGA1
* LAMC3 group -> the complex of ITGB1 + ITGA1
* COL1A1 group -> the complex of ITGA2 + ITGB1
* LAMC3 group -> the complex of ITGA2 + ITGB1
* CHAD -> the complex of ITGA2 + ITGB1
* RELN -> the complex of ITGB1 + ITGA3
* COMP group (COMP, THBS4, THBS3, THBS2, THBS1) -> the complex of ITGB1 + ITGA3
* LAMC3 group -> the complex of ITGB1 + ITGA6
* SPP1 -> the complex of ITGA9 + ITGB1
* TNR group (TNR, TNN, TNC, 118991534 [TN]) -> the complex of ITGA9 + ITGB1
* VCAM1 -> the complex of ITGB1 + ITGA4
* MADCAM1 -> the complex of ITGB1 + ITGA4
* CDH1 -> ITGAE
* ICAM2 -> the complex of ITGAL + ITGB2
* C3 -> the complex of ITGAM + ITGB2
* FGA/FGB/FGG -> the complex of ITGAM + ITGB2
* VTN -> the complex of ITGA8 + ITGB1
* TNR group -> the complex of ITGA8 + ITGB1
* FBN1 -> ITGB1
* DSPP -> ITGB1
* SPP1 -> ITGB1
* COMP group -> ITGB1
* SPP1 -> the complex of ITGAV + ITGB1
* VTN -> the complex of ITGAV + ITGB1
* VTN -> the complex of ITGAV + ITGB3
* VWF -> the complex of ITGAV + ITGB3
* SPP1 -> the complex of ITGAV + ITGB3
* COL1A1 group -> the complex of ITGA10 + ITGB1
* COL1A1 group -> the complex of ITGA11 + ITGB1
* LAMC3 group -> the complex of ITGB1 + ITGA7
* LAMC3 group -> the complex of ITGA6 + ITGB4
* SPP1 -> the complex of ITGB1 + ITGA4
* COMP group -> the complex of ITGB1 + ITGA4
* MADCAM1 -> ITGA4
* VCAM1 -> ITGA4
* C3 -> the complex of ITGAX + ITGB2
* FGA/FGB/FGG -> the complex of ITGAX + ITGB2
* VCAM1 -> the complex of 118978281 [ITGAD] + ITGB2
* FGA/FGB/FGG -> the complex of 118978281 [ITGAD] + ITGB2
* the complex of NPNT + FREM2/FREM1 + FRAS1 -> the complex of ITGA8 + ITGB1
* VWF -> the complex of ITGA2B + ITGB3
* COMP group -> the complex of ITGA2B + ITGB3
* FGA/FGB/FGG -> the complex of ITGA2B + ITGB3
* COMP group -> the complex of ITGAV + ITGB3
* VTN -> the complex of ITGAV + ITGB5
* IBSP -> the complex of ITGAV + ITGB5
* SPP1 -> the complex of ITGAV + ITGB5
* DMP1 -> the complex of ITGAV + ITGB3
* FGA/FGB/FGG -> the complex of ITGAV + ITGB3
* TGFB1 -> the complex of ITGAV + ITGB5
* SPP1 -> ITGA4
* VTN -> the complex of ITGA2B + ITGB3
* TNR group -> the complex of ITGB6 + ITGAV
* DSPP -> the complex of ITGB6 + ITGAV
* TGFB1 -> the complex of ITGB6 + ITGAV
* TGFB1 -> the complex of ITGB8 + ITGAV
* CHAD group (LAMC3, CHAD, COL1A1, COL1A2, COL2A1, COL4A4, COL4A3, COL4A2, COL4A1, COL4A5, COL6A6, COL6A5, COL6A2, COL6A1, COL6A3, COL9A2, COL9A1, COL9A3, COMP, THBS4, THBS3, THBS2, FREM2, FREM1, DMP1, DSPP, FBN1, FGA, FGB, FGG, LAMB4, NPNT, LAMA2, LAMA1, TNR, TNN, TNC, IBSP, ICAM2, LAMA3, LAMA5, LAMA4, LAMB1, LAMB2, LAMB3, LAMC1, LAMC2, RELN, SPP1, TGFB1, THBS1, C3, VCAM1, VTN, VWF, FRAS1, MADCAM1, CDH1, 118997585 [COL6A], 118991534 [TN]) -> the complex of ITGB1 group (ITGB1, ITGB2, ITGB3, ITGB4, ITGB5, ITGB6, ITGB8) + ITGA11 group (ITGA11, ITGA6, ITGA1, ITGA2, ITGA2B, ITGA3, ITGA4, ITGA7, ITGA9, ITGAE, ITGAL, ITGAM, ITGAV, ITGAX, ITGA10, ITGA8, 118978281 [ITGAD])
* the complex of ITGB1 group + ITGA11 group -> FLNB; TLN1/TLN2; VCL; PXN; ACTN4/ACTN1/118998950 [ACTN1_4]; FERMT2/FERMT1/FERMT3; the complex of PARVB/PARVG/PARVA + LIMS1 + ILK; PTK2; SRC
* PXN -> ACTB/ACTG1
* VCL -> ACTB/ACTG1
* TLN1/TLN2 -> ACTB/ACTG1
* FLNB -> ACTB/ACTG1
* the complex of PARVB/PARVG/PARVA + LIMS1 + ILK -> ACTB/ACTG1; ARHGEF6
* ARHGEF6 -> RAC1/RAC2/RAC3; CDC42
* CDC42 -> ACTB/ACTG1 (indirect effect)
* RAC1/RAC2/RAC3 -> ACTB/ACTG1 (indirect effect)
* ACTN4/ACTN1/118998950 [ACTN1_4] -> ACTB/ACTG1
* SRC -> PIK3R2 group (PIK3R2, PIK3R3, PIK3R1, PIK3CD, PIK3CB, 118995662 [PIK3CA_B_D])
* PIK3R2 group -> AKT2/AKT1/AKT3 (indirect effect)
* AKT2/AKT1/AKT3 -> MTOR (phosphorylation)
* PTK2 -> PIK3R2 group
* ILK -| GSK3B (phosphorylation)
* ILK -> AKT2/AKT1/AKT3 (phosphorylation)
* GSK3B -| CTNNB1 (phosphorylation)
* CTNNB1 -> CCND1/CCND2/CCND3 (indirect effect)
* EGF group (EGF, VEGFD, VEGFC, HGF, IGF1, PDGFA, PDGFB, PGF, PDGFC, PDGFD, VEGFA, VEGFB) -> EGFR group (EGFR, ERBB2, FLT1, FLT4, IGF1R, KDR, PDGFRA, PDGFRB, 118986919 [FLT1])
* EGFR group --- NCK2
* NCK2 --- LIMS1

## Genes
* PIK3CD (118986375): phosphatidylinositol 4,5-bisphosphate 3-kinase catalytic subunit delta isoform isoform X1 [K00922; EC 2.7.1.153]
* 118995662: phosphatidylinositol-4,5-bisphosphate 3-kinase catalytic subunit alpha/beta/delta [K00922; EC 2.7.1.153]
* PIK3CB (118997522): phosphatidylinositol 4,5-bisphosphate 3-kinase catalytic subunit beta isoform isoform X1 [K00922; EC 2.7.1.153]
* CTNNB1 (118976240): catenin beta-1 [K02105]
* PIK3R2 (118975178): phosphatidylinositol 3-kinase regulatory subunit beta [K02649]
* PIK3R3 (118982454): phosphatidylinositol 3-kinase regulatory subunit gamma isoform X1 [K02649]
* PIK3R1 (118998595): phosphatidylinositol 3-kinase regulatory subunit alpha isoform X1 [K02649]
* GSK3B (118986594): glycogen synthase kinase-3 beta isoform X1 [K03083; EC 2.7.11.26]
* VWF (119002150): von Willebrand factor [K03900]
* FGA (118995379): fibrinogen alpha chain [K03903]
* FGB (118995381): fibrinogen beta chain [K03904]
* FGG (118995380): fibrinogen gamma chain isoform X1 [K03905]
* C3 (118984567): complement C3 [K03990]
* EGF (118977074): pro-epidermal growth factor isoform X1 [K04357]
* PDGFA (118995064): platelet-derived growth factor subunit A isoform X1 [K04359]
* EGFR (118983507): epidermal growth factor receptor isoform X1 [K04361; EC 2.7.10.1]
* PDGFRA (118978642): platelet-derived growth factor receptor alpha isoform X1 [K04363; EC 2.7.10.1]
* RAC1 (118995001): ras-related C3 botulinum toxin substrate 1 isoform X1 [K04392]
* CDC42 (118977719): cell division control protein 42 homolog isoform X1 [K04393]
* AKT2 (118988089): RAC-beta serine/threonine-protein kinase [K04456; EC 2.7.11.1]
* AKT1 (118988441): RAC-alpha serine/threonine-protein kinase [K04456; EC 2.7.11.1]
* AKT3 (119003271): RAC-gamma serine/threonine-protein kinase [K04456; EC 2.7.11.1]
* CCND1 (118998396): G1/S-specific cyclin-D1 [K04503]
* COMP (118975131): cartilage oligomeric matrix protein isoform X1 [K04659]
* THBS4 (118977353): thrombospondin-4 [K04659]
* THBS3 (118990158): thrombospondin-3 [K04659]
* THBS2 (118999646): thrombospondin-2 [K04659]
* ERBB2 (118978214): receptor tyrosine-protein kinase erbB-2 isoform X1 [K05083; EC 2.7.10.1]
* IGF1R (118992013): insulin-like growth factor 1 receptor isoform X1 [K05087; EC 2.7.10.1]
* PDGFRB (118986157): platelet-derived growth factor receptor beta [K05089; EC 2.7.10.1]
* 118986919: vascular endothelial growth factor receptor kdr-like [K05096; EC 2.7.10.1]
* FLT1 (118995808): vascular endothelial growth factor receptor 1 [K05096; EC 2.7.10.1]
* FLT4 (118995107): vascular endothelial growth factor receptor 3 isoform X1 [K05097; EC 2.7.10.1]
* KDR (118978574): vascular endothelial growth factor receptor 2 [K05098; EC 2.7.10.1]
* VEGFA (118993927): vascular endothelial growth factor A [K05448]
* VEGFD (118987248): vascular endothelial growth factor D isoform X1 [K05449]
* VEGFC (118993053): vascular endothelial growth factor C [K05449]
* PDGFC (118995347): platelet-derived growth factor C [K05450]
* PDGFD (119000403): platelet-derived growth factor D isoform X1 [K05450]
* IGF1 (119002367): insulin-like growth factor I isoform X1 [K05459]
* HGF (119000987): hepatocyte growth factor isoform X1 [K05460]
* LAMC1 (118979279): laminin subunit gamma-1 [K05635]
* LAMB1 (119003970): laminin subunit beta-1 [K05636]
* LAMA2 (118986712): laminin subunit alpha-2 isoform X1 [K05637]
* LAMA1 (118989974): laminin subunit alpha-1 isoform X1 [K05637]
* CDH1 (118983812): cadherin-1 [K05689]
* ACTB (118995015): actin, cytoplasmic 1 [K05692]
* ACTG1 (119002891): actin, cytoplasmic 2 [K05692]
* ACTN4 (118976344): alpha-actinin-4 isoform X1 [K05699]
* ACTN1 (118976594): alpha-actinin-1 isoform X1 [K05699]
* 118998950: alpha-actinin-4-like [K05699]
* VCL (118993501): vinculin isoform X1 [K05700]
* SRC (118985454): proto-oncogene tyrosine-protein kinase Src isoform X1 [K05704; EC 2.7.10.2]
* ITGAL (118997404): integrin alpha-L isoform X1 [K05718]
* ITGB1 (118991564): integrin beta-1 [K05719]
* PTK2 (118988708): focal adhesion kinase 1 isoform X1 [K05725; EC 2.7.10.2]
* ARHGEF6 (118998088): Rho guanine nucleotide exchange factor 6 [K05729]
* PXN (118991171): paxillin [K05760]
* COL1A1 (118978105): collagen alpha-1(I) chain isoform X1 [K06236]
* COL1A2 (118987350): collagen alpha-2(I) chain [K06236]
* COL4A4 (118975371): collagen alpha-4(IV) chain isoform X1 [K06237]
* COL4A3 (118975373): collagen alpha-3(IV) chain [K06237]
* COL4A2 (118981561): collagen alpha-2(IV) chain [K06237]
* COL4A1 (118981562): collagen alpha-1(IV) chain isoform X1 [K06237]
* COL4A5 (118984177): collagen alpha-5(IV) chain [K06237]
* COL6A6 (118997583): collagen alpha-6(VI) chain [K06238]
* COL6A5 (118997584): collagen alpha-5(VI) chain isoform X1 [K06238]
* 118997585: collagen alpha-4(VI) chain-like [K06238]
* COL6A2 (119000241): collagen alpha-2(VI) chain isoform X1 [K06238]
* COL6A1 (119000242): collagen alpha-1(VI) chain isoform X1 [K06238]
* COL6A3 (119003042): collagen alpha-3(VI) chain isoform X1 [K06238]
* LAMA3 (118977209): laminin subunit alpha-3 isoform X1 [K06240]
* LAMA5 (118996567): laminin subunit alpha-5 isoform X1 [K06240]
* LAMA4 (119000190): laminin subunit alpha-4 isoform X1 [K06241]
* LAMB2 (118989487): laminin subunit beta-2 isoform X1 [K06243]
* LAMB3 (119004259): laminin subunit beta-3 [K06244]
* LAMB4 (119003986): laminin subunit beta-4 isoform X1 [K06245]
* LAMC2 (118979115): laminin subunit gamma-2 [K06246]
* LAMC3 (118980200): laminin subunit gamma-3 [K06247]
* CHAD (118994232): chondroadherin [K06248]
* RELN (118994436): reelin [K06249; EC 3.4.21.-]
* SPP1 (118987068): secreted phosphoprotein 1 [K06250]
* VTN (119003669): vitronectin [K06251]
* TNR (118979158): tenascin [K06252]
* TNN (118979181): tenascin [K06252]
* 118991534: tenascin [K06252]
* TNC (118995965): tenascin [K06252]
* IBSP (118987083): integrin binding sialoprotein [K06253]
* TLN1 (118979887): talin-1 isoform X1 [K06271]
* TLN2 (118992280): talin-2 [K06271]
* ILK (118990814): integrin-linked protein kinase [K06272; EC 2.7.11.1]
* PARVB (118989502): beta-parvin isoform X1 [K06275]
* PARVG (118989512): gamma-parvin isoform X1 [K06275]
* PARVA (118989743): alpha-parvin [K06275]
* ITGAM (118978279): integrin alpha-M isoform X1 [K06461]
* ITGAX (118978280): integrin alpha-X isoform X1 [K06462]
* ITGB2 (119000253): integrin beta-2 [K06464]
* ITGA2B (119001963): integrin alpha-IIb [K06476]
* ITGA1 (118981677): integrin alpha-1 [K06480]
* ITGA2 (118981671): integrin alpha-2 isoform X1 [K06481]
* ITGA3 (118978022): integrin alpha-3 [K06482]
* ITGA4 (118985637): integrin alpha-4 [K06483]
* ITGA6 (118985704): integrin alpha-6 isoform X1 [K06485]
* ITGAV (118985328): integrin alpha-V isoform X1 [K06487]
* ITGB3 (119003549): integrin beta-3 [K06493]
* ICAM2 (119003411): intercellular adhesion molecule 2 [K06523]
* ITGAE (118975557): integrin alpha-E isoform X1 [K06524]
* ITGB4 (119000450): integrin beta-4 isoform X1 [K06525]
* VCAM1 (118990627): vascular cell adhesion molecule 1 [K06527]
* ITGA7 (118975963): integrin alpha-7 isoform X1 [K06583]
* ITGA8 (118997129): integrin alpha-8 [K06584]
* ITGA9 (119004072): integrin alpha-9 isoform X1 [K06585]
* ITGA10 (118982132): integrin alpha-10 isoform X1 [K06586]
* ITGA11 (118992354): integrin alpha-11 [K06587]
* ITGB5 (118978309): integrin beta-5 [K06588]
* ITGB6 (118985786): integrin beta-6 isoform X1 [K06589]
* ITGB8 (118993781): integrin beta-8 isoform X1 [K06591]
* 118978281: LOW QUALITY PROTEIN: integrin alpha-D-like [K06594]
* MADCAM1 (118984371): mucosal vascular addressin cell adhesion molecule 1 [K06779]
* NPNT (118977089): nephronectin [K06824]
* FBN1 (118992597): fibrillin 1 [K06825]
* MTOR (118986352): serine/threonine-protein kinase mTOR [K07203; EC 2.7.11.1]
* RAC2 (119002327): ras-related C3 botulinum toxin substrate 2 [K07860]
* RAC3 (119002854): ras-related C3 botulinum toxin substrate 3 isoform X1 [K07861]
* COL9A2 (118977652): collagen alpha-2(IX) chain [K08131]
* COL9A1 (118978716): collagen alpha-1(IX) chain isoform X1 [K08131]
* COL9A3 (118996575): collagen alpha-3(IX) chain [K08131]
* CCND2 (118999952): G1/S-specific cyclin-D2 [K10151]
* CCND3 (118991404): G1/S-specific cyclin-D3 isoform X1 [K10152]
* TGFB1 (118982068): transforming growth factor beta-1 proprotein [K13375]
* THBS1 (118993608): thrombospondin-1 [K16857]
* VEGFB (118991667): vascular endothelial growth factor B isoform X1 [K16858]
* PGF (118976883): placenta growth factor isoform X1 [K16859]
* FERMT1 (118990874): fermitin family homolog 1 isoform X1 [K17082]
* FERMT2 (118992407): kindlin 2 [K17083]
* FERMT3 (118991663): fermitin family homolog 3 [K17084]
* PDGFB (119002339): platelet-derived growth factor subunit B isoform X1 [K17386]
* COL2A1 (118997452): collagen alpha-1(II) chain isoform X1 [K19719]
* NCK2 (118992936): cytoplasmic protein NCK2 [K19862]
* DMP1 (118987071): dentin matrix acidic phosphoprotein 1 [K23328]
* LIMS1 (119003966): LIM and senescent cell antigen-like-containing domain protein 1/2 [K23354]
* FRAS1 (118990398): extracelluar matrix protein FRAS1 [K23379]
* FREM2 (118994870): FRAS1-related extracelluar matrix protein 1/2 [K23380]
* FREM1 (118998022): FRAS1-related extracelluar matrix protein 1/2 [K23380]
* DSPP (118987098): dentin sialophosphoprotein [K23573]
* FLNB (118983379): filamin-B [K27392]
